EMBL GEMs Erythrobacter atlanticus s21 N3: Tyrosine, Tryptophan, and Phenylalanine Metabolism
Organism: Erythrobacter atlanticus s21 N3
19 reactions and 22 genes.
The model file names no subsystems; reactions are grouped by the subsystem or pathway that their identifiers have in BiGG, VMH, KEGG or MetaCyc, so a group may be only a fragment of its pathway.

1. 3-deoxy-D-arabino-heptulosonate 7-phosphate synthetase, EC 2.5.1.54
   D-Erythrose 4-phosphate + H2O + Phosphoenolpyruvate => 2-Dehydro-3-deoxy-D-arabino-heptonate 7-phosphate + Phosphate  (cytosol)
   Genes: WP_082863756.1

2. 3-dehydroquinate synthase, EC 4.2.3.4
   2-Dehydro-3-deoxy-D-arabino-heptonate 7-phosphate => 3-Dehydroquinate + Phosphate  (cytosol)
   Genes: WP_048885655.1

3. 3-dehydroquinate dehydratase, irreversible, EC 4.2.1.10
   3-Dehydroquinate => 3-Dehydroshikimate + H2O  (cytosol)
   Genes: WP_048885555.1 or WP_048885868.1

4. Shikimate dehydrogenase, EC 1.1.1.282
   3-Dehydroshikimate + H+ + NADPH <=> NADP+ + Shikimate  (cytosol)
   Genes: WP_048884588.1

5. Shikimate kinase, EC 2.7.1.71
   ATP + Shikimate => ADP + H+ + Shikimate 5-phosphate  (cytosol)
   Genes: WP_048885656.1

6. 3-phosphoshikimate 1-carboxyvinyltransferase, EC 2.5.1.19
   Phosphoenolpyruvate + Shikimate 5-phosphate <=> 5-O-(1-Carboxyvinyl)-3-phosphoshikimate + Phosphate  (cytosol)
   Genes: WP_082863765.1

7. Chorismate synthase, EC 4.2.3.5
   5-O-(1-Carboxyvinyl)-3-phosphoshikimate => Chorismate + Phosphate  (cytosol)
   Genes: WP_048884930.1

8. Anthranilate synthase, EC 4.1.3.27
   Chorismate + L-Glutamine => Anthranilate + L-Glutamate + H+ + Pyruvate  (cytosol)
   Genes: WP_048885757.1 and WP_082863901.1

9. Anthranilate phosphoribosyltransferase, EC 2.4.2.18
   Anthranilate + 5-Phospho-alpha-D-ribose 1-diphosphate => Diphosphate + N-(5-Phospho-D-ribosyl)anthranilate  (cytosol)
   Genes: WP_048885756.1

10. Phosphoribosylanthranilate isomerase (irreversible), EC 5.3.1.24
   N-(5-Phospho-D-ribosyl)anthranilate => 1-(2-Carboxyphenylamino)-1-deoxy-D-ribulose 5-phosphate  (cytosol)
   Genes: WP_048885452.1

11. Indole-3-glycerol-phosphate synthase, EC 4.1.1.48
   1-(2-Carboxyphenylamino)-1-deoxy-D-ribulose 5-phosphate + H+ => C'-(3-Indolyl)-glycerol 3-phosphate + CO2 + H2O  (cytosol)
   Genes: WP_048885755.1

12. Tryptophan synthase (indoleglycerol phosphate), EC 4.2.1.20
   C'-(3-Indolyl)-glycerol 3-phosphate + L-Serine => Glyceraldehyde 3-phosphate + H2O + L-Tryptophan  (cytosol)
   Genes: WP_048885450.1 and WP_048885451.1

13. Tryptophan synthase (indoleglycerol phosphate), EC 4.2.1.20
   C'-(3-Indolyl)-glycerol 3-phosphate => Glyceraldehyde 3-phosphate + Indole  (cytosol)
   Genes: WP_048885450.1

14. Tryptophan synthase (indole), EC 4.2.1.20
   Indole + L-Serine => H2O + L-Tryptophan  (cytosol)
   Genes: WP_048885451.1

15. Phenylalanine transaminase, EC 2.6.1.9
   2-Oxoglutarate + L-Phenylalanine <=> L-Glutamate + Phenylpyruvate  (cytosol)
   Genes: WP_048886362.1 or WP_048886509.1 or WP_048886594.1 or WP_048886688.1

16. Tyrosine transaminase, EC 2.6.1.1, 2.6.1.5, 2.6.1.57
   2-Oxoglutarate + L-Tyrosine <=> 3-(4-Hydroxyphenyl)pyruvate + L-Glutamate  (cytosol)
   Genes: WP_048886362.1 or WP_048886509.1 or WP_048886594.1 or WP_048886688.1

17. Chorismate mutase, EC 5.4.99.5
   Chorismate => Prephenate  (cytosol)
   Genes: WP_082863772.1

18. Prephenate dehydrogenase, EC 1.3.1.12
   NAD+ + Prephenate => 3-(4-Hydroxyphenyl)pyruvate + CO2 + NADH  (cytosol)
   Genes: WP_048884821.1 or WP_082863765.1 or WP_082863772.1

19. Prephenate dehydratase, EC 4.2.1.91
   H+ + Prephenate => CO2 + H2O + Phenylpyruvate  (cytosol)
   Genes: WP_048884949.1